Organism: Sulfurimonas paralvinellae. Proteins placed by automatic annotation (unreviewed entries).

Member: molybdopterin synthase (EC 2.8.1.12). Genes: FM071_00795 (A0A7M1B804)
  2 [molybdopterin-synthase sulfur-carrier protein]-C-terminal-Gly-aminoethanethioate + cyclic pyranopterin phosphate + H2O = molybdopterin + 2 [molybdopterin-synthase sulfur-carrier protein]-C-terminal Gly-Gly + 2 H(+) [RHEA:26333]
Member: molybdopterin adenylyltransferase (EC 2.7.7.75). Genes: FM071_04535 (A0A7M1B7D2)
  molybdopterin + ATP + H(+) = adenylyl-molybdopterin + diphosphate [RHEA:31331]
Member: molybdopterin molybdotransferase (EC 2.10.1.1). Genes: FM071_00800 (A0A7M1B5A7), FM071_09105 (A0A7M1B9Y1)
  adenylyl-molybdopterin + molybdate = Mo-molybdopterin + AMP + H(+) [RHEA:35047]
Member: GTP 3',8-cyclase (EC 4.1.99.22). Genes: moaA (FM071_09120, A0A7M1B9Q8)
  GTP + AH2 + S-adenosyl-L-methionine = (8S)-3',8-cyclo-7,8-dihydroguanosine 5'-triphosphate + 5'-deoxyadenosine + L-methionine + A + H(+) [RHEA:49576]
Member: cyclic pyranopterin monophosphate synthase (EC 4.6.1.17). Genes: moaC (FM071_09985, A0A7M1BAF3)
  (8S)-3',8-cyclo-7,8-dihydroguanosine 5'-triphosphate = cyclic pyranopterin phosphate + diphosphate [RHEA:49580]

Pathway: molybdopterin biosynthesis (cofactor biosynthesis) in Sulfurimonas paralvinellae.
